Carbohydrate-active enzymes of one genome, by CAZy family (locus or protein name [GenBank protein]).
Glycoside Hydrolases (GH) in 95 proteins; GlycosylTransferases (GT) in 55 proteins; Polysaccharide Lyases (PL) in 2 proteins; Carbohydrate Esterases (CE) in 7 proteins; Carbohydrate-Binding Modules (CBM) in 16 proteins

GH1
  ABLG39_18955 [XBY72827.1]
GH2
  ABLG39_04065 (GalA) [XBY73972.1]
  ABLG39_06805 [XBY74441.1]
  ABLG39_16820 [XBY72439.1]
  ABLG39_21305 (GalB) [XBY73236.1]
GH3
  ABLG39_12840 [XBY71753.1]
  ABLG39_19500 [XBY72927.1]
  ABLG39_21215 [XBY73222.1]
  ABLG39_06800 [XBY74440.1]
  ABLG39_15140 (NagZ) [XBY72153.1]
  ABLG39_14560 [XBY72047.1]
GH5
  ABLG39_00470 [XBY73349.1]
  ABLG39_00460 [XBY73348.1]
  ABLG39_12825 [XBY71750.1]
  ABLG39_02125 [XBY73642.1]
  ABLG39_00475 [XBY73350.1]
GH5+CBM2
  ABLG39_03600 [XBY73885.1]
GH8
  ABLG39_17835 (BcsZ) [XBY72620.1]
GH9
  ABLG39_09370 [XBY74878.1]
GH10
  ABLG39_21330 [XBY73238.1]
  ABLG39_21300 [XBY73235.1]
GH13
  ABLG39_08975 [XBY75281.1]
  ABLG39_01110 [XBY73459.1]
  ABLG39_02545 (TreY) [XBY73714.1]
  ABLG39_04530 [XBY74049.1]
  ABLG39_08940 [XBY74809.1]
  ABLG39_17685 [XBY72596.1]
  ABLG39_01115 (TreS) [XBY73460.1]
GH15
  ABLG39_06130 [XBY74321.1]
  ABLG39_20460 [XBY73093.1]
GH16
  ABLG39_15445 [XBY72202.1]
GH18
  ABLG39_06815 [XBY74443.1]
GH19
  ABLG39_05885 [XBY74278.1]
  ABLG39_08925 [XBY74807.1]
  ABLG39_02740 [XBY73748.1]
GH20
  ABLG39_06810 [XBY74442.1]
GH23
  ABLG39_09685 [XBY74938.1]
  ABLG39_18055 [XBY72658.1]
GH23+CBM50
  ABLG39_16530 [XBY72391.1]
  ABLG39_08500 [XBY74731.1]
GH28
  ABLG39_03835 [XBY73930.1]
  ABLG39_09995 [XBY74991.1]
GH29
  ABLG39_15290 [XBY75361.1]
  ABLG39_06820 [XBY74444.1]
GH30
  ABLG39_05230 [XBY74170.1]
GH31
  ABLG39_12940 [XBY71770.1]
GH35
  ABLG39_09265 [XBY75287.1]
  ABLG39_06755 [XBY74432.1]
  ABLG39_12945 (GalD) [XBY71771.1]
GH37
  ABLG39_03555 (TreA) [XBY73880.1]
GH39
  ABLG39_20335 [XBY73070.1]
GH43
  ABLG39_09300 [XBY74867.1]
  ABLG39_21350 [XBY73242.1]
GH43+CBM91
  ABLG39_21210 [XBY75429.1]
  ABLG39_15495 [XBY75366.1]
  ABLG39_20975 [XBY73180.1]
  ABLG39_01165 [XBY73470.1]
GH51
  ABLG39_15435 [XBY72200.1]
GH53
  ABLG39_15265 [XBY72176.1]
GH67
  ABLG39_21195 [XBY75428.1]
GH73
  ABLG39_11545 (FlgJ) [XBY71533.1]
GH74
  ABLG39_12955 [XBY71773.1]
GH77
  ABLG39_02540 [XBY73713.1]
GH84
  ABLG39_19785 [XBY72975.1]
GH89
  ABLG39_04070 [XBY75229.1]
GH92
  ABLG39_17580 [XBY72577.1]
  ABLG39_16110 [XBY72317.1]
  ABLG39_06760 [XBY74433.1]
GH94
  ABLG39_21040 [XBY73192.1]
GH95
  ABLG39_12935 [XBY71769.1]
GH97
  ABLG39_16825 [XBY72440.1]
  ABLG39_08960 [XBY74812.1]
GH103
  ABLG39_21995 [XBY75455.1]
  ABLG39_03840 (MltB) [XBY73931.1]
  ABLG39_21510 [XBY73267.1]
GH108
  ABLG39_13800 [XBY71917.1]
GH113
  ABLG39_17865 [XBY72625.1]
GH115
  ABLG39_21035 [XBY73191.1]
GH121
  ABLG39_09295 [XBY74866.1]
GH125
  ABLG39_06765 [XBY74434.1]
GH144
  ABLG39_10310 [XBY75042.1]
GH146
  ABLG39_09315 [XBY74869.1]
GH158
  ABLG39_04500 [XBY74044.1]
GH186
  ABLG39_21375 [XBY73246.1]
GHnc
  ABLG39_02480 [XBY73702.1]
  ABLG39_08885 [XBY75280.1]
  ABLG39_18420 [XBY72727.1]
  ABLG39_16335 (MltG) [XBY72356.1]
  ABLG39_03845 [XBY73932.1]
GT1
  ABLG39_09125 [XBY74841.1]
  ABLG39_19750 [XBY72969.1]
GT2
  ABLG39_06960 [XBY74467.1]
  ABLG39_19690 [XBY72958.1]
  ABLG39_09115 [XBY74839.1]
  ABLG39_12610 (PgaC) [XBY71715.1]
  ABLG39_17885 [XBY72627.1]
  ABLG39_18190 [XBY72683.1]
  ABLG39_19175 [XBY72866.1]
  ABLG39_06030 [XBY74304.1]
  ABLG39_03625 (MdoH) [XBY73890.1]
  ABLG39_17845 (BcsA) [XBY72621.1]
  ABLG39_16395 [XBY72368.1]
  ABLG39_18810 [XBY72802.1]
  ABLG39_20490 [XBY73099.1]
  ABLG39_13345 [XBY71841.1]
GT2+GT2
  ABLG39_11660 [XBY71555.1]
GT2+GTnc
  ABLG39_06640 [XBY74410.1]
GT4
  ABLG39_00540 [XBY73361.1]
  ABLG39_05765 [XBY74261.1]
  ABLG39_00565 [XBY73366.1]
  ABLG39_00535 [XBY73360.1]
  ABLG39_18945 [XBY72826.1]
  ABLG39_17570 [XBY72575.1]
  ABLG39_09060 (GumH) [XBY74828.1]
  ABLG39_13310 [XBY71834.1]
  ABLG39_13315 [XBY71835.1]
GT4+GT4
  ABLG39_18240 [XBY72693.1]
  ABLG39_18260 [XBY72697.1]
GT5
  ABLG39_02525 (GlgA) [XBY73710.1]
GT9
  ABLG39_16490 [XBY72384.1]
GT19
  ABLG39_14755 (LpxB) [XBY72082.1]
GT20
  ABLG39_06125 (OtsA) [XBY74320.1]
GT25
  ABLG39_01430 [XBY73519.1]
GT26
  ABLG39_09085 [XBY74833.1]
  ABLG39_00560 (fragment) [XBY73365.1]
GT28
  ABLG39_04435 (MurG) [XBY74031.1]
GT30
  ABLG39_17555 (WaaA) [XBY72572.1]
GT32
  ABLG39_09395 [XBY74883.1]
GT41
  ABLG39_05275 [XBY74179.1]
GT51
  ABLG39_06645 (MrcB) [XBY74411.1]
  ABLG39_06955 (MtgA) [XBY74466.1]
  ABLG39_16245 (PbpC) [XBY72342.1]
  ABLG39_17175 [XBY72501.1]
GT70
  ABLG39_09075 [XBY74831.1]
GT94
  ABLG39_09065 [XBY74829.1]
GT119
  ABLG39_03830 (RodA) [XBY73929.1]
  ABLG39_04430 (FtsW) [XBY74030.1]
GT121
  ABLG39_17565 [XBY72574.1]
  ABLG39_19180 [XBY72867.1]
GT136
  ABLG39_18205 [XBY72686.1]
GTnc
  ABLG39_17910 [XBY72632.1]
  ABLG39_04185 [XBY73992.1]
  ABLG39_06025 [XBY74303.1]
PL1
  ABLG39_18060 [XBY72659.1]
  ABLG39_10005 (fragment) [XBY74992.1]
CE4
  ABLG39_01865 (PuuE) [XBY73597.1]
CE4+GH153
  ABLG39_12605 (PgaB) [XBY71714.1]
CE9
  ABLG39_04100 (NagA) [XBY73978.1]
CE11
  ABLG39_04465 (LpxC) [XBY74037.1]
CE12
  ABLG39_01190 [XBY73475.1]
CE20
  ABLG39_12950 [XBY71772.1]
  ABLG39_21200 [XBY73220.1]
CBM32
  ABLG39_10330 [XBY75046.1]
CBM48+GH13
  ABLG39_02530 [XBY73711.1]
  ABLG39_02535 (TreZ) [XBY73712.1]
  ABLG39_05940 (GlgX) [XBY74287.1]
  ABLG39_02555 (GlgX) [XBY73716.1]
  ABLG39_01120 (GlgB) [XBY73461.1]
CBM50
  ABLG39_19205 [XBY72872.1]
  ABLG39_13170 [XBY71808.1]
  ABLG39_19380 [XBY72905.1]

This is Xanthomonas citri pv. malvacearum Xcm TX4-attenuated.